Urea cycle in Xanthomonas hortorum pv. vitians

Class: Nitrogen metabolism. Proteins placed by automatic annotation (unreviewed entries).

Sub-pathway: L-ornithine and urea from L-arginine
Step 1 of 1: arginase (EC 3.5.3.1). Genes: rocF (CFBP498_10900, A0A6V7CAA7)
  L-arginine + H2O = urea + L-ornithine [RHEA:20569]
